A KEGG organism pathway
Organism: Arachis duranensis (Eukaryotes > Plants > Eudicots > Pea family)
Derived from the reference map by orthology, which does not show that the pathway is active here.
Only part of this genome's gene assignments is listed here.

Genes:
  107461718: elongation factor 1-alpha [K03231]
  107467918: elongation factor 1-alpha [K03231]
  107467920: elongation factor 1-alpha [K03231]
  107481028: uncharacterized protein LOC107481028 [K07562]
  107494149: nucleoprotein TPR [K09291]
  107479651: ubiquitin-conjugating enzyme E2 I [K10577]
  107472692: DEAD-box ATP-dependent RNA helicase 15 [K12812; EC 5.6.2.7]
  107495313: DEAD-box ATP-dependent RNA helicase 15 [K12812; EC 5.6.2.7]
  107469237: formin-like protein 5 [K12875]
  107480405: uncharacterized protein LOC107480405 [K12875]
  107488386: RNA-binding protein Y14 [K12876]
  107464422: protein mago nashi homolog [K12877]
  107486759: THO complex subunit 1 isoform X1 [K12878]
  107481398: LOW QUALITY PROTEIN: THO complex subunit 2 [K12879]
  107496606: THO complex subunit 3 [K12880]
  107457878: THO complex subunit 4D [K12881]
  107461632: THO complex subunit 4A [K12881]
  107481046: THO complex subunit 4D [K12881]
  107486963: THO complex subunit 4A [K12881]
  107494641: nuclear cap-binding protein subunit 1 [K12882]
  107462223: nuclear cap-binding protein subunit 2 [K12883]
  107481635: eukaryotic initiation factor 4A-3 [K13025; EC 5.6.2.7]
  107483747: eukaryotic initiation factor 4A-3 [K13025; EC 5.6.2.7]
  107468564: uncharacterized protein LOC107468564 [K13114]
  107481724: uncharacterized protein LOC107481724 [K13114]
  107463540: uncharacterized protein LOC107463540 [K13151]
  107476819: uncharacterized protein LOC107476819 isoform X1 [K13171]
  107460403: THO complex subunit 5A [K13174]
  107495795: THO complex subunit 5A [K13174]
  107471958: THO complex subunit 7A [K13176]
  107474041: THO complex subunit 7A [K13176]
  107468420: protein transport protein SEC13 homolog B [K14004]
  107496334: protein transport protein SEC13 homolog B [K14004]
  107464876: exportin-T [K14288]
  107491803: exportin-5 [K14289]
  107477340: exportin-1 [K14290]
  107468836: partner of Y14 and mago [K14294]
  107488161: nuclear pore complex protein Nup50 [K14295]
  107465913: nuclear pore complex protein NUP98A [K14297]
  107490715: nuclear pore complex protein NUP98A isoform X1 [K14297]
  107496119: nuclear pore complex protein NUP96 [K14297]
  107488323: protein SEH1 [K14299]
  107496083: nuclear pore complex protein Nup133 [K14300]
  107483078: nuclear pore complex protein Nup107 [K14301]
  107495199: nuclear pore complex protein Nup85 [K14304]
  107459486: nuclear pore complex protein Nup43 [K14305]
  107495028: nuclear pore complex protein Nup62 [K14306]
  107487767: nucleoporin p58/p45 [K14307]
  107482113: nuclear pore complex protein Nup54 [K14308]
  107462600: nuclear pore complex protein Nup93 [K14309]
  107462967: nuclear pore complex protein Nup205 [K14310]
  107477210: nuclear pore complex protein Nup188 [K14311]
  107481455: nuclear pore complex protein Nup155 [K14312]
  107459863: nuclear pore complex protein NUP35-like [K14313]
  107490045: nuclear pore complex protein Nup210 [K14314]
  107487091: nuclear pore complex protein Nup214 [K14317]
  107469470: nuclear pore complex protein Nup88 [K14318]
  107474100: RAN GTPase-activating protein 1 [K14319]
  107471970: aladin [K14320]
  107477370: nucleoporin-like protein 2 [K14321]
  107475801: histone deacetylase complex subunit SAP18 [K14324]
  107458565: RNA-binding protein with serine-rich domain 1 [K14325]
  107479500: regulator of nonsense transcripts 2 [K14327]
  107491936: exportin-2 (importin alpha re-exporter) [K18423]
  107460287: exportin-7 [K18460]
  107476243: DEAD-box ATP-dependent RNA helicase 38 [K18655; EC 5.6.2.7]
  107495978: DEAD-box ATP-dependent RNA helicase 38 [K18655; EC 5.6.2.7]
  107469128: nucleoporin GLE1 [K18723]
  107467364: transportin-1 [K18752]
  107468806: importin-4 [K20221]
  107480920: uncharacterized protein LOC107480920 [K20222]
  107486459: importin-7 [K20223]
  107490907: importin-9 [K20224]
  107471446: uncharacterized protein LOC107471446 [K20724]
  107486510: uncharacterized protein LOC107486510 [K20724]
  107484988: importin-11 [K25201]
  107492005: exportin-4 [K25203]

Name of this pathway: Nucleocytoplasmic transport - Arachis duranensis
KEGG pathway adu03013
Class: Genetic Information Processing > Translation
